EMBL GEMs Desulfovibrio salexigens DSM 2638: Glutamate metabolism
Organism: Desulfovibrio salexigens DSM 2638
6 reactions and 10 genes.
The model file names no subsystems; reactions are grouped by the subsystem or pathway that their identifiers have in BiGG, VMH, KEGG or MetaCyc, so a group may be only a fragment of its pathway.

1. Glutamine synthetase, EC 6.3.1.2
   ATP + L-Glutamate + Ammonium → ADP + L-Glutamine + H+ + Phosphate  (cytosol)
   Genes: WP_015852162.1 or WP_015853653.1

2. Glutaminase, EC 6.3.5.5
   L-Glutamine + H2O → L-Glutamate + Ammonium  (cytosol)
   Genes: WP_015850982.1

3. Glutamate Decarboxylase, EC 4.1.1.15
   L-Glutamate + H+ → 4-Aminobutanoate + CO2  (cytosol)
   Genes: WP_015853413.1

4. Glutamate dehydrogenase  NAD, EC 1.4.1.4
   L-Glutamate + H2O + NAD+ → 2-Oxoglutarate + H+ + NADH + Ammonium  (cytosol)
   Genes: WP_015851392.1

5. Glutamate dehydrogenase (NADP), EC 1.4.1.4
   L-Glutamate + H2O + NADP+ ⇌ 2-Oxoglutarate + H+ + NADPH + Ammonium  (cytosol)
   Genes: WP_015851392.1

6. Glutamate synthase  NADH2, EC 1.4.1.14
   2-Oxoglutarate + L-Glutamine + H+ + NADH → 2 L-Glutamate + NAD+  (cytosol)
   Genes: WP_015851508.1 and WP_015851509.1 and WP_015851510.1 and WP_015851511.1 and WP_015851512.1